A KEGG organism pathway
Organism: Staphylococcus halotolerans (Prokaryotes > Bacteria > Bacilli > Staphylococcus)
The steps and any description are KEGG's general ones. This genome's genes are matched to them by orthology.
Only part of this genome's gene assignments is listed here.

[Reactions]
  Propanoyl-CoA <=> Propionyladenylate. Propionyladenylate + CoA <=> AMP + Propanoyl-CoA (R00926, EC 6.2.1.1). Catalysed by acetyl-CoA synthetase: acsA (AAB980_001110), mbcS (AAB980_008710).
  Propionyladenylate <=> Propanoate. ATP + Propanoate <=> Diphosphate + Propionyladenylate (R01354, EC 6.2.1.1). Catalysed by acetyl-CoA synthetase: acsA, mbcS.
  Propanoyl phosphate <=> Propanoyl-CoA. Propanoyl-CoA + Orthophosphate <=> Propanoyl phosphate + CoA (R00921, EC 2.3.1.8). Catalysed by phosphate acetyltransferase: pta (AAB980_006860).
  2-Oxobutanoate <=> Propanoyl-CoA. 2-Oxobutanoate + CoA <=> Propanoyl-CoA + Formate (R06987, EC 2.3.1.54). Catalysed by formate C-acetyltransferase: pflB (AAB980_000155).
  Enzyme N6-(dihydrolipoyl)lysine => Enzyme N6-(lipoyl)lysine. Enzyme N6-(dihydrolipoyl)lysine + NAD+ <=> Enzyme N6-(lipoyl)lysine + NADH + H+ (R07618, EC 1.8.1.4). Catalysed by dihydrolipoyl dehydrogenase: lpdA (AAB980_004235).
  Acetyl-CoA => Malonyl-CoA. ATP + Acetyl-CoA + HCO3- <=> ADP + Orthophosphate + Malonyl-CoA (R00742, EC 6.4.1.2). Catalysed by acetyl-CoA carboxylase, biotin carboxylase subunit: accC (AAB980_002100); acetyl-CoA carboxylase carboxyl transferase subunit beta: accD (AAB980_001285).
  Succinate <=> Succinyl-CoA. ATP + Succinate + CoA <=> ADP + Orthophosphate + Succinyl-CoA (R00405, EC 6.2.1.5). Catalysed by succinyl-CoA synthetase alpha subunit: sucD (AAB980_003530); succinyl-CoA synthetase beta subunit: sucC (AAB980_003535).

The pathway described above: Propanoate metabolism - Staphylococcus halotolerans
KEGG pathway stam00640
Class: Metabolism > Carbohydrate metabolism
